Organism: Parasedimentitalea marina. Proteins placed by automatic annotation (unreviewed entries).

Sub-pathway: dimethylallyl diphosphate from (2E)-4-hydroxy-3-methylbutenyl diphosphate
Step 1 of 1: 4-hydroxy-3-methylbut-2-enyl diphosphate reductase (EC 1.17.7.4). Genes: ispH (EBB79_01030, A0A3T0MXX7)
  dimethylallyl diphosphate + 2 oxidized [2Fe-2S]-[ferredoxin] + H2O = (2E)-4-hydroxy-3-methylbut-2-enyl diphosphate + 2 reduced [2Fe-2S]-[ferredoxin] + 2 H(+) [RHEA:24825]
  isopentenyl diphosphate + 2 oxidized [2Fe-2S]-[ferredoxin] + H2O = (2E)-4-hydroxy-3-methylbut-2-enyl diphosphate + 2 reduced [2Fe-2S]-[ferredoxin] + 2 H(+) [RHEA:24488]

Sub-pathway: dimethylallyl diphosphate from isopentenyl diphosphate
Step 1 of 1: isopentenyl-diphosphate Delta-isomerase (EC 5.3.3.2). Genes: idi (EBB79_00115, A0A3T0MXF9)
  isopentenyl diphosphate = dimethylallyl diphosphate [RHEA:23284]

Pathway: dimethylallyl diphosphate biosynthesis (isoprenoid biosynthesis) in Parasedimentitalea marina.
